Organism: Secale cereale
Source: MapMan bin assignment (PLAZA 5.0)

Genes assigned to this bin (1):
- GWHGASIY001991

MapMan bin: Vesicle trafficking > post-Golgi trafficking > vesicle tethering > TRAPP-II complex-specific components > component TRAPPC13
Identifier: 22.3.4.6.4
Parent bin: Vesicle trafficking > post-Golgi trafficking > vesicle tethering > TRAPP-II complex-specific components
